Reactions with no subsystem in Lelliottia amnigena (part 3 of 5)
Subsystem of Lelliottia_amnigena_S31_bc31__testmultiplegenomes_RAST_fbamodel_SEED_model (TheMEMOLab/SalmonMicrobialGenomeAtlas_SMGA), a genome-scale metabolic model of Lelliottia amnigena. It holds 377 reactions and 547 genes.

155. anteisoheptadecanoyl-CDPdiacylglycerol:sn-glycerol-3-phosphate 3-phosphatidyltransferase (rxn10260_c0), EC 2.7.8.5
   Glycerol-3-phosphate + CDP-1,2-dianteisoheptadecanoylglycerol <=> CMP + Dianteisoheptadecanoylphosphatidylglycerophosphate  (cytosol_0)
   Genes: Lelliottia_amnigena_S31_bc31__testmultiplegenomes.RAST.CDS.7670

156. anteisoheptadecanoyl-Phosphatidylglycerophosphate phosphohydrolase (rxn10266_c0), EC 3.1.3.27
   H2O + Dianteisoheptadecanoylphosphatidylglycerophosphate => Phosphate + H+ + Dianteisoheptadecanoylphosphatidylglycerol  (cytosol_0)
   Genes: Lelliottia_amnigena_S31_bc31__testmultiplegenomes.RAST.CDS.4539

157. isoheptadecanoyl-CDPdiacylglycerol:sn-glycerol-3-phosphate 3-phosphatidyltransferase (rxn10259_c0), EC 2.7.8.5
   Glycerol-3-phosphate + CDP-1,2-diisoheptadecanoylglycerol <=> CMP + Diisoheptadecanoylphosphatidylglycerophosphate  (cytosol_0)
   Genes: Lelliottia_amnigena_S31_bc31__testmultiplegenomes.RAST.CDS.7670

158. isoheptadecanoyl-Phosphatidylglycerophosphate phosphohydrolase (rxn10265_c0), EC 3.1.3.27
   H2O + Diisoheptadecanoylphosphatidylglycerophosphate => Phosphate + H+ + Diisoheptadecanoylphosphatidylglycerol  (cytosol_0)
   Genes: Lelliottia_amnigena_S31_bc31__testmultiplegenomes.RAST.CDS.4539

159. isotetradecanoyl-CDPdiacylglycerol:sn-glycerol-3-phosphate 3-phosphatidyltransferase (rxn10261_c0), EC 2.7.8.5
   Glycerol-3-phosphate + CDP-1,2-diisotetradecanoylglycerol <=> CMP + Diisotetradecanoylphosphatidylglycerophosphate  (cytosol_0)
   Genes: Lelliottia_amnigena_S31_bc31__testmultiplegenomes.RAST.CDS.7670

160. isotetradecanoyl-Phosphatidylglycerophosphate phosphohydrolase (rxn10267_c0), EC 3.1.3.27
   H2O + Diisotetradecanoylphosphatidylglycerophosphate => Phosphate + H+ + Diisotetradecanoylphosphatidylglycerol  (cytosol_0)
   Genes: Lelliottia_amnigena_S31_bc31__testmultiplegenomes.RAST.CDS.4539

161. Phosphatidylglycerol synthase (n-C12:0) (rxn09108_c0), EC 2.7.8.5
   Glycerol-3-phosphate + CDP-1,2-didodecanoylglycerol <=> CMP + Phosphatidylglycerophosphate didodecanoyl  (cytosol_0)
   Genes: Lelliottia_amnigena_S31_bc31__testmultiplegenomes.RAST.CDS.7670

162. phosphatidylglycerol phosphate phosphatase (n-C14:0) (rxn09101_c0), EC 3.1.3.27
   H2O + Phosphatidylglycerophosphate didodecanoyl => Phosphate + H+ + Phosphatidylglycerol didodecanoyl  (cytosol_0)
   Genes: Lelliottia_amnigena_S31_bc31__testmultiplegenomes.RAST.CDS.4539

163. Phosphatidylglycerol synthase (n-C16:1) (rxn09112_c0), EC 2.7.8.5
   Glycerol-3-phosphate + CDP-1,2-dihexadec-9-enoylglycerol <=> CMP + Phosphatidylglycerophosphate dihexadec-9-enoyl  (cytosol_0)
   Genes: Lelliottia_amnigena_S31_bc31__testmultiplegenomes.RAST.CDS.7670

164. phosphatidylglycerol phosphate phosphatase (n-C16:1) (rxn09105_c0), EC 3.1.3.27
   H2O + Phosphatidylglycerophosphate dihexadec-9-enoyl => Phosphate + H+ + Phosphatidylglycerol dihexadec-9-enoyl  (cytosol_0)
   Genes: Lelliottia_amnigena_S31_bc31__testmultiplegenomes.RAST.CDS.4539

165. 2-acyl-glycerophospho-ethanolamine acyltransferase (n-C14:1) (rxn07948_c0), EC 2.3.1.40
   ATP + tetradecenoate + 2-Acyl-sn-glycero-3-phosphoethanolamine tetradec-7-enoyl => PPi + AMP + H+ + phosphatidylethanolamine ditetradec-7-enoyl  (cytosol_0)
   Genes: (Lelliottia_amnigena_S31_bc31__testmultiplegenomes.RAST.CDS.3624 or Lelliottia_amnigena_S31_bc31__testmultiplegenomes.RAST.CDS.3625) or (Lelliottia_amnigena_S31_bc31__testmultiplegenomes.RAST.CDS.3625 or Lelliottia_amnigena_S31_bc31__testmultiplegenomes.RAST.CDS.3624)

166. Lysophospholipase L1 (2-acylglycerophosphoglycerol, n-C14:1) (periplasm) (rxn08812_c0), EC 3.1.1.5
   H2O + 1-Acyl-sn-glycero-3-phosphoglycerol tetradec-7-enoyl <=> H+ + Glycerophosphoglycerol + tetradecenoate  (cytosol_0)
   Genes: Lelliottia_amnigena_S31_bc31__testmultiplegenomes.RAST.CDS.2513 or Lelliottia_amnigena_S31_bc31__testmultiplegenomes.RAST.CDS.2512

167. Glycerophosphodiester phosphodiesterase (Glycerophosphoglycerol) (rxn08669_c0), EC 3.1.4.46
   H2O + Glycerophosphoglycerol => H+ + Glycerol-3-phosphate + Glycerol  (cytosol_0)
   Genes: Lelliottia_amnigena_S31_bc31__testmultiplegenomes.RAST.CDS.2716

168. Lysophospholipase L1 (2-acylglycerophosphoglycerol, n-C16:1) (periplasm) (rxn08814_c0), EC 3.1.1.5
   H2O + 1-Acyl-sn-glycero-3-phosphoglycerol hexadec-9-enoyl <=> H+ + Glycerophosphoglycerol + hexadecenoate  (cytosol_0)
   Genes: Lelliottia_amnigena_S31_bc31__testmultiplegenomes.RAST.CDS.2512 or Lelliottia_amnigena_S31_bc31__testmultiplegenomes.RAST.CDS.2513

169. Lysophospholipase L2 (2-acylglycerophosphoglycerol, n-C12:0) (rxn08845_c0), EC 3.1.1.5
   H2O + 2-Acyl-sn-glycero-3-phosphoglycerol dodecanoyl <=> H+ + ddca + Glycerophosphoglycerol  (cytosol_0)
   Genes: Lelliottia_amnigena_S31_bc31__testmultiplegenomes.RAST.CDS.2513 or Lelliottia_amnigena_S31_bc31__testmultiplegenomes.RAST.CDS.2512

170. Lysophospholipase L1 (2-acylglycerophosphoethanolamine, n-C12:0) (periplasm) (rxn08803_c0), EC 3.1.1.5
   H2O + 1-Acyl-sn-glycero-3-phosphoethanolamine dodecanoyl <=> H+ + Glycerophosphoethanolamine + ddca  (cytosol_0)
   Genes: Lelliottia_amnigena_S31_bc31__testmultiplegenomes.RAST.CDS.2512 or Lelliottia_amnigena_S31_bc31__testmultiplegenomes.RAST.CDS.2513

171. Lysophospholipase L2 (2-acylglycerophosphoethanolamine, n-C18:1) (rxn08844_c0), EC 3.1.1.5
   H2O + 2-Acyl-sn-glycero-3-phosphoethanolamine octadec-11-enoyl <=> H+ + Glycerophosphoethanolamine + octadecenoate  (cytosol_0)
   Genes: Lelliottia_amnigena_S31_bc31__testmultiplegenomes.RAST.CDS.2512 or Lelliottia_amnigena_S31_bc31__testmultiplegenomes.RAST.CDS.2513

172. Lysophospholipase L2 (2-acylglycerophosphoethanolamine, n-C18:0) (rxn08843_c0), EC 3.1.1.5
   H2O + 2-Acyl-sn-glycero-3-phosphoethanolamine (n-C18:0) <=> H+ + Glycerophosphoethanolamine + ocdca  (cytosol_0)
   Genes: Lelliottia_amnigena_S31_bc31__testmultiplegenomes.RAST.CDS.2512 or Lelliottia_amnigena_S31_bc31__testmultiplegenomes.RAST.CDS.2513

173. Lysophospholipase L1 (2-acylglycerophosphoethanolamine, n-C14:0) (periplasm) (rxn08804_c0), EC 3.1.1.5
   H2O + 1-Acyl-sn-glycero-3-phosphoethanolamine tetradecanoyl <=> H+ + Glycerophosphoethanolamine + Myristic acid  (cytosol_0)
   Genes: Lelliottia_amnigena_S31_bc31__testmultiplegenomes.RAST.CDS.2512 or Lelliottia_amnigena_S31_bc31__testmultiplegenomes.RAST.CDS.2513

174. Lysophospholipase L1 (2-acylglycerophosphoethanolamine, n-C16:0) (periplasm) (rxn08806_c0), EC 3.1.1.5
   H2O + 1-Acyl-sn-glycero-3-phosphoethanolamine hexadecanoyl <=> H+ + Palmitate + Glycerophosphoethanolamine  (cytosol_0)
   Genes: Lelliottia_amnigena_S31_bc31__testmultiplegenomes.RAST.CDS.2513 or Lelliottia_amnigena_S31_bc31__testmultiplegenomes.RAST.CDS.2512

175. Lysophospholipase L1 (2-acylglycerophosphoglycerol, n-C16:0) (periplasm) (rxn08813_c0), EC 3.1.1.5
   H2O + 1-Acyl-sn-glycero-3-phosphoglycerol hexadecanoyl <=> H+ + Palmitate + Glycerophosphoglycerol  (cytosol_0)
   Genes: Lelliottia_amnigena_S31_bc31__testmultiplegenomes.RAST.CDS.2512 or Lelliottia_amnigena_S31_bc31__testmultiplegenomes.RAST.CDS.2513

176. Lysophospholipase L1 (2-acylglycerophosphoglycerol, n-C18:0) (periplasm) (rxn08815_c0), EC 3.1.1.5
   H2O + 1-Acyl-sn-glycero-3-phosphoglycerol octadecanoyl <=> H+ + ocdca + Glycerophosphoglycerol  (cytosol_0)
   Genes: Lelliottia_amnigena_S31_bc31__testmultiplegenomes.RAST.CDS.2512 or Lelliottia_amnigena_S31_bc31__testmultiplegenomes.RAST.CDS.2513

177. 2-acyl-glycerophospho-ethanolamine acyltransferase (n-C18:0) (rxn07951_c0), EC 2.3.1.40
   ATP + ocdca + 2-Acyl-sn-glycero-3-phosphoethanolamine (n-C18:0) => PPi + AMP + H+ + phosphatidylethanolamine dioctadecanoyl  (cytosol_0)
   Genes: (Lelliottia_amnigena_S31_bc31__testmultiplegenomes.RAST.CDS.3624 or Lelliottia_amnigena_S31_bc31__testmultiplegenomes.RAST.CDS.3625) or (Lelliottia_amnigena_S31_bc31__testmultiplegenomes.RAST.CDS.3625 or Lelliottia_amnigena_S31_bc31__testmultiplegenomes.RAST.CDS.3624)

178. 2-acyl-glycerophospho-glycerol acyltransferase (n-C18:0) (rxn07965_c0), EC 2.3.1.40
   ATP + ocdca + 2-Acyl-sn-glycero-3-phosphoglycerol octadecanoyl => PPi + AMP + H+ + Phosphatidylglycerol dioctadecanoyl  (cytosol_0)
   Genes: (Lelliottia_amnigena_S31_bc31__testmultiplegenomes.RAST.CDS.3625 or Lelliottia_amnigena_S31_bc31__testmultiplegenomes.RAST.CDS.3624) or (Lelliottia_amnigena_S31_bc31__testmultiplegenomes.RAST.CDS.3625 or Lelliottia_amnigena_S31_bc31__testmultiplegenomes.RAST.CDS.3624)

179. Phospholipase A1 (phosphatidate, n-C18:0) (periplasm) (rxn09128_c0), EC 3.1.1.32
   H2O + 1,2-dioctadecanoyl-sn-glycerol 3-phosphate <=> H+ + ocdca + 2-octadecanoyl-sn-glycerol 3-phosphate  (cytosol_0)
   Genes: Lelliottia_amnigena_S31_bc31__testmultiplegenomes.RAST.CDS.2503 or Lelliottia_amnigena_S31_bc31__testmultiplegenomes.RAST.CDS.2504

180. Lysophospholipase L2 (2-acylglycerophosphoglycerol, n-C18:0) (rxn08850_c0), EC 3.1.1.5
   H2O + 2-Acyl-sn-glycero-3-phosphoglycerol octadecanoyl <=> H+ + ocdca + Glycerophosphoglycerol  (cytosol_0)
   Genes: Lelliottia_amnigena_S31_bc31__testmultiplegenomes.RAST.CDS.2512 or Lelliottia_amnigena_S31_bc31__testmultiplegenomes.RAST.CDS.2513

181. Lysophospholipase L2 (2-acylglycerophosphoglycerol, n-C14:0) (rxn08846_c0), EC 3.1.1.5
   H2O + 2-Acyl-sn-glycero-3-phosphoglycerol tetradecanoyl <=> H+ + Glycerophosphoglycerol + Myristic acid  (cytosol_0)
   Genes: Lelliottia_amnigena_S31_bc31__testmultiplegenomes.RAST.CDS.2512 or Lelliottia_amnigena_S31_bc31__testmultiplegenomes.RAST.CDS.2513

182. Lysophospholipase L2 (2-acylglycerophosphoglycerol, n-C18:1) (rxn08851_c0), EC 3.1.1.5
   H2O + 2-Acyl-sn-glycero-3-phosphoglycerol octadec-11-enoyl <=> H+ + Glycerophosphoglycerol + octadecenoate  (cytosol_0)
   Genes: Lelliottia_amnigena_S31_bc31__testmultiplegenomes.RAST.CDS.2513 or Lelliottia_amnigena_S31_bc31__testmultiplegenomes.RAST.CDS.2512

183. Lysophospholipase L1 (2-acylglycerophosphoglycerol, n-C12:0) (periplasm) (rxn08810_c0), EC 3.1.1.5
   H2O + 1-Acyl-sn-glycero-3-phosphoglycerol dodecanoyl <=> H+ + ddca + Glycerophosphoglycerol  (cytosol_0)
   Genes: Lelliottia_amnigena_S31_bc31__testmultiplegenomes.RAST.CDS.2512 or Lelliottia_amnigena_S31_bc31__testmultiplegenomes.RAST.CDS.2513

184. Lysophospholipase L1 (2-acylglycerophosphoglycerol, n-C14:0) (periplasm) (rxn08811_c0), EC 3.1.1.5
   H2O + 1-Acyl-sn-glycero-3-phosphoglycerol tetradecanoyl <=> H+ + Glycerophosphoglycerol + Myristic acid  (cytosol_0)
   Genes: Lelliottia_amnigena_S31_bc31__testmultiplegenomes.RAST.CDS.2512 or Lelliottia_amnigena_S31_bc31__testmultiplegenomes.RAST.CDS.2513

185. Lysophospholipase L1 (2-acylglycerophosphoglycerol, n-C18:1) (periplasm) (rxn08816_c0), EC 3.1.1.5
   H2O + 1-Acyl-sn-glycero-3-phosphoglycerol octadec-11-enoyl <=> H+ + Glycerophosphoglycerol + octadecenoate  (cytosol_0)
   Genes: Lelliottia_amnigena_S31_bc31__testmultiplegenomes.RAST.CDS.2513 or Lelliottia_amnigena_S31_bc31__testmultiplegenomes.RAST.CDS.2512

186. Lysophospholipase L2 (2-acylglycerophosphoglycerol, n-C16:1) (rxn08849_c0), EC 3.1.1.5
   H2O + 2-Acyl-sn-glycero-3-phosphoglycerol hexadec-9-enoyl <=> H+ + Glycerophosphoglycerol + hexadecenoate  (cytosol_0)
   Genes: Lelliottia_amnigena_S31_bc31__testmultiplegenomes.RAST.CDS.2513 or Lelliottia_amnigena_S31_bc31__testmultiplegenomes.RAST.CDS.2512

187. 2-acyl-glycerophospho-glycerol acyltransferase (n-C16:1) (rxn07964_c0), EC 2.3.1.40
   ATP + hexadecenoate + 2-Acyl-sn-glycero-3-phosphoglycerol hexadec-9-enoyl => PPi + AMP + H+ + Phosphatidylglycerol dihexadec-9-enoyl  (cytosol_0)
   Genes: (Lelliottia_amnigena_S31_bc31__testmultiplegenomes.RAST.CDS.3624 or Lelliottia_amnigena_S31_bc31__testmultiplegenomes.RAST.CDS.3625) or (Lelliottia_amnigena_S31_bc31__testmultiplegenomes.RAST.CDS.3624 or Lelliottia_amnigena_S31_bc31__testmultiplegenomes.RAST.CDS.3625)

188. fatty-acid--CoA ligase (hexadecenoate), peroxisomal (rxn09450_c0)
   ATP + CoA + hexadecenoate => PPi + AMP + Hexadecenoyl-CoA  (cytosol_0)
   Genes: Lelliottia_amnigena_S31_bc31__testmultiplegenomes.RAST.CDS.7867 or Lelliottia_amnigena_S31_bc31__testmultiplegenomes.RAST.CDS.7868 or Lelliottia_amnigena_S31_bc31__testmultiplegenomes.RAST.CDS.5435

189. Lysophospholipase L2 (2-acylglycerophosphoethanolamine, n-C16:1) (rxn08842_c0), EC 3.1.1.5
   H2O + 2-Acyl-sn-glycero-3-phosphoethanolamine hexadec-9-enoyl <=> H+ + Glycerophosphoethanolamine + hexadecenoate  (cytosol_0)
   Genes: Lelliottia_amnigena_S31_bc31__testmultiplegenomes.RAST.CDS.2512 or Lelliottia_amnigena_S31_bc31__testmultiplegenomes.RAST.CDS.2513

190. Lysophospholipase L1 (2-acylglycerophosphoethanolamine, n-C14:1) (periplasm) (rxn08805_c0), EC 3.1.1.5
   H2O + 1-Acyl-sn-glycero-3-phosphoethanolamine tetradec-7-enoyl <=> H+ + Glycerophosphoethanolamine + tetradecenoate  (cytosol_0)
   Genes: Lelliottia_amnigena_S31_bc31__testmultiplegenomes.RAST.CDS.2512 or Lelliottia_amnigena_S31_bc31__testmultiplegenomes.RAST.CDS.2513

191. 2-acyl-glycerophospho-glycerol acyltransferase (n-C18:1) (rxn07966_c0), EC 2.3.1.40
   ATP + octadecenoate + 2-Acyl-sn-glycero-3-phosphoglycerol octadec-11-enoyl => PPi + AMP + H+ + Phosphatidylglycerol dioctadec-11-enoyl  (cytosol_0)
   Genes: (Lelliottia_amnigena_S31_bc31__testmultiplegenomes.RAST.CDS.3624 or Lelliottia_amnigena_S31_bc31__testmultiplegenomes.RAST.CDS.3625) or (Lelliottia_amnigena_S31_bc31__testmultiplegenomes.RAST.CDS.3625 or Lelliottia_amnigena_S31_bc31__testmultiplegenomes.RAST.CDS.3624)

192. 2-acyl-glycerophospho-ethanolamine acyltransferase (n-C18:1) (rxn07952_c0), EC 2.3.1.40
   ATP + octadecenoate + 2-Acyl-sn-glycero-3-phosphoethanolamine octadec-11-enoyl => PPi + AMP + H+ + phosphatidylethanolamine dioctadec-11-enoyl  (cytosol_0)
   Genes: (Lelliottia_amnigena_S31_bc31__testmultiplegenomes.RAST.CDS.3624 or Lelliottia_amnigena_S31_bc31__testmultiplegenomes.RAST.CDS.3625) or (Lelliottia_amnigena_S31_bc31__testmultiplegenomes.RAST.CDS.3625 or Lelliottia_amnigena_S31_bc31__testmultiplegenomes.RAST.CDS.3624)

193. fatty-acid--CoA ligase (octadecenoate) (rxn09448_c0)
   ATP + CoA + octadecenoate => PPi + AMP + Octadecenoyl-CoA  (cytosol_0)
   Genes: Lelliottia_amnigena_S31_bc31__testmultiplegenomes.RAST.CDS.5435 or Lelliottia_amnigena_S31_bc31__testmultiplegenomes.RAST.CDS.7868 or Lelliottia_amnigena_S31_bc31__testmultiplegenomes.RAST.CDS.7867

194. DNA replication (rxn13783_c0)
   => DNA replication  (cytosol_0)
   Genes: Lelliottia_amnigena_S31_bc31__testmultiplegenomes.RAST.CDS.789 or (Lelliottia_amnigena_S31_bc31__testmultiplegenomes.RAST.CDS.1671 and (Lelliottia_amnigena_S31_bc31__testmultiplegenomes.RAST.CDS.478 or Lelliottia_amnigena_S31_bc31__testmultiplegenomes.RAST.CDS.473 or Lelliottia_amnigena_S31_bc31__testmultiplegenomes.RAST.CDS.476 or Lelliottia_amnigena_S31_bc31__testmultiplegenomes.RAST.CDS.475 or Lelliottia_amnigena_S31_bc31__testmultiplegenomes.RAST.CDS.479 or Lelliottia_amnigena_S31_bc31__testmultiplegenomes.RAST.CDS.477 or Lelliottia_amnigena_S31_bc31__testmultiplegenomes.RAST.CDS.474) and (Lelliottia_amnigena_S31_bc31__testmultiplegenomes.RAST.CDS.2153 or Lelliottia_amnigena_S31_bc31__testmultiplegenomes.RAST.CDS.2152) and (Lelliottia_amnigena_S31_bc31__testmultiplegenomes.RAST.CDS.2148 or Lelliottia_amnigena_S31_bc31__testmultiplegenomes.RAST.CDS.2147 or Lelliottia_amnigena_S31_bc31__testmultiplegenomes.RAST.CDS.2149 or Lelliottia_amnigena_S31_bc31__testmultiplegenomes.RAST.CDS.2150) and (Lelliottia_amnigena_S31_bc31__testmultiplegenomes.RAST.CDS.4527 or Lelliottia_amnigena_S31_bc31__testmultiplegenomes.RAST.CDS.4523 or Lelliottia_amnigena_S31_bc31__testmultiplegenomes.RAST.CDS.4526 or Lelliottia_amnigena_S31_bc31__testmultiplegenomes.RAST.CDS.4521 or Lelliottia_amnigena_S31_bc31__testmultiplegenomes.RAST.CDS.4520 or Lelliottia_amnigena_S31_bc31__testmultiplegenomes.RAST.CDS.4522 or Lelliottia_amnigena_S31_bc31__testmultiplegenomes.RAST.CDS.4525 or Lelliottia_amnigena_S31_bc31__testmultiplegenomes.RAST.CDS.4524 or Lelliottia_amnigena_S31_bc31__testmultiplegenomes.RAST.CDS.4519) and (Lelliottia_amnigena_S31_bc31__testmultiplegenomes.RAST.CDS.134 or Lelliottia_amnigena_S31_bc31__testmultiplegenomes.RAST.CDS.133) and (Lelliottia_amnigena_S31_bc31__testmultiplegenomes.RAST.CDS.2393 or Lelliottia_amnigena_S31_bc31__testmultiplegenomes.RAST.CDS.4481 or Lelliottia_amnigena_S31_bc31__testmultiplegenomes.RAST.CDS.2391 or Lelliottia_amnigena_S31_bc31__testmultiplegenomes.RAST.CDS.4480 or Lelliottia_amnigena_S31_bc31__testmultiplegenomes.RAST.CDS.2392 or Lelliottia_amnigena_S31_bc31__testmultiplegenomes.RAST.CDS.4479) and (Lelliottia_amnigena_S31_bc31__testmultiplegenomes.RAST.CDS.7056 or Lelliottia_amnigena_S31_bc31__testmultiplegenomes.RAST.CDS.7055) and (Lelliottia_amnigena_S31_bc31__testmultiplegenomes.RAST.CDS.826 or Lelliottia_amnigena_S31_bc31__testmultiplegenomes.RAST.CDS.827) and (Lelliottia_amnigena_S31_bc31__testmultiplegenomes.RAST.CDS.2154 or Lelliottia_amnigena_S31_bc31__testmultiplegenomes.RAST.CDS.2155)) or (Lelliottia_amnigena_S31_bc31__testmultiplegenomes.RAST.CDS.7792 or Lelliottia_amnigena_S31_bc31__testmultiplegenomes.RAST.CDS.7513) or (Lelliottia_amnigena_S31_bc31__testmultiplegenomes.RAST.CDS.1034 or Lelliottia_amnigena_S31_bc31__testmultiplegenomes.RAST.CDS.1033 or Lelliottia_amnigena_S31_bc31__testmultiplegenomes.RAST.CDS.1030 or Lelliottia_amnigena_S31_bc31__testmultiplegenomes.RAST.CDS.1035 or Lelliottia_amnigena_S31_bc31__testmultiplegenomes.RAST.CDS.1031 or Lelliottia_amnigena_S31_bc31__testmultiplegenomes.RAST.CDS.1032 or Lelliottia_amnigena_S31_bc31__testmultiplegenomes.RAST.CDS.1029) or Lelliottia_amnigena_S31_bc31__testmultiplegenomes.RAST.CDS.1193 or Lelliottia_amnigena_S31_bc31__testmultiplegenomes.RAST.CDS.3040 or Lelliottia_amnigena_S31_bc31__testmultiplegenomes.RAST.CDS.3260

195. Sulfate adenyltransferase (rxn09240_c0)
   H2O + ATP + GTP + Sulfate => Phosphate + PPi + GDP + H+ + APS  (cytosol_0)
   Genes: Lelliottia_amnigena_S31_bc31__testmultiplegenomes.RAST.CDS.3709 and Lelliottia_amnigena_S31_bc31__testmultiplegenomes.RAST.CDS.3710

196. L-allo-threonine dehydrogenase (rxn08172_c0)
   NADP + L-Allothreonine <=> NADPH + H+ + L-2-Amino-acetoacetate  (cytosol_0)
   Genes: Lelliottia_amnigena_S31_bc31__testmultiplegenomes.RAST.CDS.5181

197. O-Succinylbenzoyl-CoA 1,4-dihydroxy-2-naphthoate-lyase (rxn02898_c0), EC 4.1.3.36
   Succinylbenzoyl-CoA => CoA + 1-4-Dihydroxy-2-naphthoate  (cytosol_0)
   Genes: Lelliottia_amnigena_S31_bc31__testmultiplegenomes.RAST.CDS.7033 or Lelliottia_amnigena_S31_bc31__testmultiplegenomes.RAST.CDS.7032

198. 12-methyl-3-hydroxy-tetra-decanoyl-ACP hydro-lyase (rxn05377_c0), EC 4.2.1.0
   12-methyl-3-hydroxy-tetra-decanoyl-ACP <=> H2O + 12-methyl-trans-tetra-dec-2-enoyl-ACP  (cytosol_0)
   Genes: Lelliottia_amnigena_S31_bc31__testmultiplegenomes.RAST.CDS.5730

199. 12-methyl-trans-tetra-dec-2-enoyl-ACP:NAD+ oxidoreductase (A-specific) (rxn05437_c0), EC 1.3.1.0
   NADH + H+ + 12-methyl-trans-tetra-dec-2-enoyl-ACP => NAD + 12-methyl-tetra-decanoyl-ACP  (cytosol_0)
   Genes: Lelliottia_amnigena_S31_bc31__testmultiplegenomes.RAST.CDS.4569 or Lelliottia_amnigena_S31_bc31__testmultiplegenomes.RAST.CDS.4570

200. Lactose galactohydrolase (rxn00816_c0), EC 3.2.1.108, 3.2.1.23
   H2O + LACT <=> D-Glucose + Galactose  (cytosol_0)
   Genes: Lelliottia_amnigena_S31_bc31__testmultiplegenomes.RAST.CDS.528 or Lelliottia_amnigena_S31_bc31__testmultiplegenomes.RAST.CDS.527 or Lelliottia_amnigena_S31_bc31__testmultiplegenomes.RAST.CDS.526 or Lelliottia_amnigena_S31_bc31__testmultiplegenomes.RAST.CDS.529 or Lelliottia_amnigena_S31_bc31__testmultiplegenomes.RAST.CDS.531 or Lelliottia_amnigena_S31_bc31__testmultiplegenomes.RAST.CDS.530

201. Maltodextrin glucosidase (maltopentaose) (rxn08934_c0)
   H2O + Maltopentaose <=> D-Glucose + Maltotetraose  (cytosol_0)
   Genes: Lelliottia_amnigena_S31_bc31__testmultiplegenomes.RAST.CDS.647 or Lelliottia_amnigena_S31_bc31__testmultiplegenomes.RAST.CDS.646

202. Maltodextrin glucosidase (maltohexaose) (rxn08935_c0)
   H2O + Maltohexaose <=> D-Glucose + Maltopentaose  (cytosol_0)
   Genes: Lelliottia_amnigena_S31_bc31__testmultiplegenomes.RAST.CDS.647 or Lelliottia_amnigena_S31_bc31__testmultiplegenomes.RAST.CDS.646

203. D glucose aldose ketose isomerase (rxn00223_c0), EC 5.3.1.5
   D-Glucose <=> D-Fructose  (cytosol_0)
   Genes: Lelliottia_amnigena_S31_bc31__testmultiplegenomes.RAST.CDS.1843

204. ATP:D-fructose 6-phosphotransferase (rxn00547_c0), EC 2.7.1.1, 2.7.1.4
   ATP + D-Fructose => ADP + H+ + D-fructose-6-phosphate  (cytosol_0)
   Genes: Lelliottia_amnigena_S31_bc31__testmultiplegenomes.RAST.CDS.4886 or Lelliottia_amnigena_S31_bc31__testmultiplegenomes.RAST.CDS.4990

205. D glucose 6 phosphate aldose ketose isomerase (rxn00558_c0), EC 5.3.1.9
   D-glucose-6-phosphate <=> D-fructose-6-phosphate  (cytosol_0)
   Genes: Lelliottia_amnigena_S31_bc31__testmultiplegenomes.RAST.CDS.1721 or Lelliottia_amnigena_S31_bc31__testmultiplegenomes.RAST.CDS.1722

206. D-Mannitol-1-phosphate:NAD+ 5-oxidoreductase (rxn00546_c0), EC 1.1.1.17
   NAD + D-mannitol-1-phosphate <=> NADH + H+ + D-fructose-6-phosphate  (cytosol_0)
   Genes: Lelliottia_amnigena_S31_bc31__testmultiplegenomes.RAST.CDS.1887 or Lelliottia_amnigena_S31_bc31__testmultiplegenomes.RAST.CDS.1886 or Lelliottia_amnigena_S31_bc31__testmultiplegenomes.RAST.CDS.1888

207. D mannose 6 phosphate aldose ketose isomerase (rxn00559_c0), EC 5.3.1.8
   D-mannose-6-phosphate <=> D-fructose-6-phosphate  (cytosol_0)
   Genes: Lelliottia_amnigena_S31_bc31__testmultiplegenomes.RAST.CDS.3854 or Lelliottia_amnigena_S31_bc31__testmultiplegenomes.RAST.CDS.3853 or Lelliottia_amnigena_S31_bc31__testmultiplegenomes.RAST.CDS.3852

208. Amylomaltase (maltohexaose) (rxn08129_c0), EC 2.4.1.25
   Maltose + Maltohexaose <=> D-Glucose + Maltoheptaose  (cytosol_0)
   Genes: Lelliottia_amnigena_S31_bc31__testmultiplegenomes.RAST.CDS.2763 or Lelliottia_amnigena_S31_bc31__testmultiplegenomes.RAST.CDS.2764

209. Maltodextrin phosphorylase (maltoheptaose) (rxn08943_c0)
   Phosphate + Maltoheptaose <=> Glucose-1-phosphate + Maltohexaose  (cytosol_0)
   Genes: Lelliottia_amnigena_S31_bc31__testmultiplegenomes.RAST.CDS.2762

210. Maltodextrin phosphorylase (maltopentaose) (rxn08941_c0)
   Phosphate + Maltopentaose <=> Glucose-1-phosphate + Maltotetraose  (cytosol_0)
   Genes: Lelliottia_amnigena_S31_bc31__testmultiplegenomes.RAST.CDS.2749 or Lelliottia_amnigena_S31_bc31__testmultiplegenomes.RAST.CDS.2762

211. Maltodextrin phosphorylase (maltohexaose) (rxn08942_c0)
   Phosphate + Maltohexaose <=> Glucose-1-phosphate + Maltopentaose  (cytosol_0)
   Genes: Lelliottia_amnigena_S31_bc31__testmultiplegenomes.RAST.CDS.2749 or Lelliottia_amnigena_S31_bc31__testmultiplegenomes.RAST.CDS.2762

212. P1 P5 bis5 adenosylpentaphosphate nucleotidohydrolase ATP forming (rxn08137_c0), EC 3.6.1.61
   H2O + Bis(5'-adenosyl) pentaphosphate <=> ATP + ADP  (cytosol_0)
   Genes: Lelliottia_amnigena_S31_bc31__testmultiplegenomes.RAST.CDS.1063 or Lelliottia_amnigena_S31_bc31__testmultiplegenomes.RAST.CDS.1062

213. 8-methyl-3-hydroxy-decanoyl-ACP hydro-lyase (rxn05369_c0), EC 4.2.1.0
   8-methyl-3-hydroxy-decanoyl-ACP <=> H2O + 8-methyl-trans-dec-2-enoyl-ACP  (cytosol_0)
   Genes: Lelliottia_amnigena_S31_bc31__testmultiplegenomes.RAST.CDS.5730

214. 8-methyl-trans-dec-2-enoyl-ACP:NAD+ oxidoreductase (A-specific) (rxn05435_c0), EC 1.3.1.0
   NADH + H+ + 8-methyl-trans-dec-2-enoyl-ACP => NAD + 8-methyl-decanoyl-ACP  (cytosol_0)
   Genes: Lelliottia_amnigena_S31_bc31__testmultiplegenomes.RAST.CDS.4570 or Lelliottia_amnigena_S31_bc31__testmultiplegenomes.RAST.CDS.4569

215. Methyltransferase (rxn11944_c0), EC 2.1.1.-
   S-Adenosyl-L-methionine + Tetrahydropteroyltri-L-glutamate => S-Adenosyl-homocysteine + H+ + 5-Methyltetrahydropteroyltri-L-glutamate  (cytosol_0)
   Genes: Lelliottia_amnigena_S31_bc31__testmultiplegenomes.RAST.CDS.2520 or Lelliottia_amnigena_S31_bc31__testmultiplegenomes.RAST.CDS.2517 or Lelliottia_amnigena_S31_bc31__testmultiplegenomes.RAST.CDS.2519 or Lelliottia_amnigena_S31_bc31__testmultiplegenomes.RAST.CDS.2518 or Lelliottia_amnigena_S31_bc31__testmultiplegenomes.RAST.CDS.4706 or Lelliottia_amnigena_S31_bc31__testmultiplegenomes.RAST.CDS.4705

216. S adenosyl L methionine E prop 1 ene 1 2 3 tricarboxylate 2 O methyltransferase (rxn04016_c0), EC 2.1.1.144
   S-Adenosyl-L-methionine + trans-Aconitate <=> S-Adenosyl-homocysteine + (E)-3-(Methoxycarbonyl)pent-2-enedioate  (cytosol_0)
   Genes: Lelliottia_amnigena_S31_bc31__testmultiplegenomes.RAST.CDS.4992 or Lelliottia_amnigena_S31_bc31__testmultiplegenomes.RAST.CDS.4991

217. diacylglycerol kinase (n-C14:1) (rxn08296_c0), EC 2.7.1.107
   ATP + 1,2-Diacyl-sn-glycerol ditetradec-7-enoyl => ADP + 1,2-ditetradec-7-enoyl-sn-glycerol 3-phosphate  (cytosol_0)
   Genes: Lelliottia_amnigena_S31_bc31__testmultiplegenomes.RAST.CDS.1695

218. CDP-diacylglycerol synthetase (n-C14:1) (rxn08308_c0), EC 2.7.7.41
   CTP + 1,2-ditetradec-7-enoyl-sn-glycerol 3-phosphate => PPi + H+ + CDP-1,2-ditetradec-7-enoylglycerol  (cytosol_0)
   Genes: Lelliottia_amnigena_S31_bc31__testmultiplegenomes.RAST.CDS.841

219. CDP-Diacylglycerol pyrophostatase (n-C14:1) (rxn08201_c0), EC 3.6.1.26
   H2O + CDP-1,2-ditetradec-7-enoylglycerol => CMP + H+ + 1,2-ditetradec-7-enoyl-sn-glycerol 3-phosphate  (cytosol_0)
   Genes: Lelliottia_amnigena_S31_bc31__testmultiplegenomes.RAST.CDS.2368

220. anteisoheptadecanoyl-Diacylglycerol kinase (rxn10254_c0), EC 2.7.1.107
   ATP + 1,2-Dianteisoheptadecanoyl-sn-glycerol <=> ADP + 1,2-dianteisoheptadecanoyl-sn-glycerol 3-phosphate  (cytosol_0)
   Genes: Lelliottia_amnigena_S31_bc31__testmultiplegenomes.RAST.CDS.1695

221. anteisoheptadecanoyl-phosphatidate cytidylyltransferase (rxn10221_c0), EC 2.7.7.41
   CTP + 1,2-dianteisoheptadecanoyl-sn-glycerol 3-phosphate => PPi + H+ + CDP-1,2-dianteisoheptadecanoylglycerol  (cytosol_0)
   Genes: Lelliottia_amnigena_S31_bc31__testmultiplegenomes.RAST.CDS.841

222. 5-methyl-3-hydroxy-hexanoyl-ACP hydro-lyase (rxn05386_c0), EC 4.2.1.0
   5-methyl-3-hydroxy-hexanoyl-ACP <=> H2O + 5-methyl-trans-hex-2-enoyl-ACP  (cytosol_0)
   Genes: Lelliottia_amnigena_S31_bc31__testmultiplegenomes.RAST.CDS.831 or Lelliottia_amnigena_S31_bc31__testmultiplegenomes.RAST.CDS.5730

223. 5-methyl-trans-hex-2-enoyl-ACP:NAD+ oxidoreductase (A-specific) (rxn05439_c0), EC 1.3.1.0
   NADH + H+ + 5-methyl-trans-hex-2-enoyl-ACP => NAD + 5-methyl-hexanoyl-ACP  (cytosol_0)
   Genes: Lelliottia_amnigena_S31_bc31__testmultiplegenomes.RAST.CDS.4569 or Lelliottia_amnigena_S31_bc31__testmultiplegenomes.RAST.CDS.4570

224. FMNH2-dependent monooxygenase (sulfoacetate) (rxn08471_c0)
   O2 + FMNH2 + Sulfoacetate => H2O + Glyoxalate + FMN + H+ + Sulfite  (cytosol_0)
   Genes: Lelliottia_amnigena_S31_bc31__testmultiplegenomes.RAST.CDS.5752 or Lelliottia_amnigena_S31_bc31__testmultiplegenomes.RAST.CDS.5751

225. aldehyde dehydrogenase (glyoxylate, NAD) (rxn05734_c0)
   H2O + NAD + Glyoxalate <=> NADH + 2 H+ + Oxalate  (cytosol_0)
   Genes: Lelliottia_amnigena_S31_bc31__testmultiplegenomes.RAST.CDS.1863

226. RXN-13329 (rxn23589_c0)
   NH3 + Glyoxalate => H2O + Iminoglycine  (cytosol_0)
   Genes: unknown gene

227. 7-methyl-3-hydroxy-octanoyl-ACP hydro-lyase (rxn05390_c0), EC 4.2.1.0
   7-methyl-3-hydroxy-octanoyl-ACP <=> H2O + 7-methyl-trans-oct-2-enoyl-ACP  (cytosol_0)
   Genes: Lelliottia_amnigena_S31_bc31__testmultiplegenomes.RAST.CDS.831 or Lelliottia_amnigena_S31_bc31__testmultiplegenomes.RAST.CDS.5730

228. 7-methyl-trans-oct-2-enoyl-ACP:NAD+ oxidoreductase (A-specific) (rxn05440_c0), EC 1.3.1.0
   NADH + H+ + 7-methyl-trans-oct-2-enoyl-ACP => NAD + 7-methyl-octanoyl-ACP  (cytosol_0)
   Genes: Lelliottia_amnigena_S31_bc31__testmultiplegenomes.RAST.CDS.4570 or Lelliottia_amnigena_S31_bc31__testmultiplegenomes.RAST.CDS.4569

229. Spermidine acetyltransferase (N8) (rxn09265_c0), EC 2.3.1.57
   Acetyl-CoA + Spermidine => CoA + H+ + N8-Acetylspermidine  (cytosol_0)
   Genes: Lelliottia_amnigena_S31_bc31__testmultiplegenomes.RAST.CDS.5197 or Lelliottia_amnigena_S31_bc31__testmultiplegenomes.RAST.CDS.5198

230. arsenate reductase (rxn08171_c0)
   2 GSH + H+ + Arsenate <=> H2O + Oxidized glutathione + Arsenite  (cytosol_0)
   Genes: Lelliottia_amnigena_S31_bc31__testmultiplegenomes.RAST.CDS.4400

231. ATP L selenomethione S adenosyltransferase (rxn03264_c0), EC 2.5.1.6
   H2O + ATP + Selenomethionine => Phosphate + PPi + H+ + Se-Adenosylselenomethionine  (cytosol_0)
   Genes: Lelliottia_amnigena_S31_bc31__testmultiplegenomes.RAST.CDS.3500

232. (S)-Malate:oxygen oxidoreductase (rxn00264_c0), EC 1.1.3.3
   O2 + L-Malate => H2O2 + Oxaloacetate  (cytosol_0)
   Genes: Lelliottia_amnigena_S31_bc31__testmultiplegenomes.RAST.CDS.7079 or Lelliottia_amnigena_S31_bc31__testmultiplegenomes.RAST.CDS.7080

233. NAD kinase (dTTP) (rxn10060_c0), EC 2.7.1.23
   NAD + TTP => NADP + H+ + dTDP  (cytosol_0)
   Genes: Lelliottia_amnigena_S31_bc31__testmultiplegenomes.RAST.CDS.6588

234. palmitoyl-lipoteichoic acid synthesis (n=24), linked, N-acetylglucosamine substituted (rxn10307_c0), EC 2.7.8.-
   24 UDP-N-acetylglucosamine + Palmitoyllipoteichoic acid (n=24), linked, unsubstituted <=> 24 UDP + Palmitoyllipoteichoic acid (n=24), linked, N-acetyl-D-glucosamine  (cytosol_0)
   Genes: Lelliottia_amnigena_S31_bc31__testmultiplegenomes.RAST.CDS.2467 or Lelliottia_amnigena_S31_bc31__testmultiplegenomes.RAST.CDS.2466

235. methionyl aminopeptidase (rxn12638_c0)
   H2O + gly-pro-L => Glycine + L-Proline  (cytosol_0)
   Genes: (Lelliottia_amnigena_S31_bc31__testmultiplegenomes.RAST.CDS.853 or Lelliottia_amnigena_S31_bc31__testmultiplegenomes.RAST.CDS.5689) or Lelliottia_amnigena_S31_bc31__testmultiplegenomes.RAST.CDS.5998 or (Lelliottia_amnigena_S31_bc31__testmultiplegenomes.RAST.CDS.5756 or Lelliottia_amnigena_S31_bc31__testmultiplegenomes.RAST.CDS.5755) or (Lelliottia_amnigena_S31_bc31__testmultiplegenomes.RAST.CDS.6760 or Lelliottia_amnigena_S31_bc31__testmultiplegenomes.RAST.CDS.3042 or Lelliottia_amnigena_S31_bc31__testmultiplegenomes.RAST.CDS.3041 or Lelliottia_amnigena_S31_bc31__testmultiplegenomes.RAST.CDS.3043) or Lelliottia_amnigena_S31_bc31__testmultiplegenomes.RAST.CDS.5998 or (Lelliottia_amnigena_S31_bc31__testmultiplegenomes.RAST.CDS.6705 or Lelliottia_amnigena_S31_bc31__testmultiplegenomes.RAST.CDS.6704)

236. proline oxidase (rxn13741_c0), EC 1.5.1.2
   L-Proline + Ubiquinone-8 => H+ + 1-Pyrroline-5-carboxylate + Ubiquinol-8  (cytosol_0)
   Genes: Lelliottia_amnigena_S31_bc31__testmultiplegenomes.RAST.CDS.5639 or Lelliottia_amnigena_S31_bc31__testmultiplegenomes.RAST.CDS.5638 or Lelliottia_amnigena_S31_bc31__testmultiplegenomes.RAST.CDS.5637

237. FACOAL150(anteiso) (rxn05248_c0), EC 6.2.1.3
   ATP + CoA + fa4 => PPi + AMP + fa4coa  (cytosol_0)
   Genes: Lelliottia_amnigena_S31_bc31__testmultiplegenomes.RAST.CDS.7868 or Lelliottia_amnigena_S31_bc31__testmultiplegenomes.RAST.CDS.5435 or Lelliottia_amnigena_S31_bc31__testmultiplegenomes.RAST.CDS.7867

238. UDP-N-acetyl-D-mannosaminuronic acid transferase (rxn08045_c0)
   Undecaprenyl diphospho N-acetyl-glucosamine + UDP-N-acetyl-D-mannosaminouronate <=> UDP + Undecaprenyl-diphospho-N-acetylglucosamine-N-acetylmannosaminuronate  (cytosol_0)
   Genes: Lelliottia_amnigena_S31_bc31__testmultiplegenomes.RAST.CDS.2481

239. 3-hydroxyacyl-[acyl-carrier-protein] dehydratase (n-C4:0) (rxn07981_c0), EC 4.2.1.58
   (R)-3-Hydroxyacyl-[acyl-carrier protein] <=> H2O + But-2-enoyl-[acyl-carrier protein]  (cytosol_0)
   Genes: Lelliottia_amnigena_S31_bc31__testmultiplegenomes.RAST.CDS.5730

240. isopentadecanoyl-Diacylglycerol kinase (rxn10256_c0), EC 2.7.1.107
   ATP + 1,2-Diisopentadecanoyl-sn-glycerol <=> ADP + 1,2-diisopentadecanoyl-sn-glycerol 3-phosphate  (cytosol_0)
   Genes: Lelliottia_amnigena_S31_bc31__testmultiplegenomes.RAST.CDS.1695